One subsystem of 2799636.3 (emmamglass/ProbioticsAndWomensHealth), a genome-scale metabolic model of Catonella massiliensis: 4 reactions and 12 genes.
The model file names no subsystems; reactions are grouped by the subsystem or pathway that their identifiers have in BiGG, VMH, KEGG or MetaCyc, so a group may be only a fragment of its pathway.
The model names genes by KEGG entries, such as paej:H70737_17455. These are probably homologs, not this organism's own genes.

1. Sulfatide sulfohydrolase, EC 3.1.6.1, 3.1.6.8
   Sulfatide + H2O <-> Sulfate + Cerebroside + H+  (cytosol)
   Genes: paej:H70737_17455 or bvo:Pan97_13920 or bhy:BHWA1_00429 or vir:X953_15095

2. Digalactosylceramide galactohydrolase, EC 3.2.1.22
   Digalactosylceramide + H2O <-> beta D-Galactose + Cerebroside  (cytosol)
   Genes: byl:A4V09_19485

3. Acylneuraminyl hydrolase, EC 3.2.1.18
   5-acetamido-3,5-dideoxy-D-glycero-beta-D-galacto-non-2-ulopyranosonate + Cerebroside <-> GM4 + H2O  (cytosol)
   Genes: tpyo:X956_00875

4. R06099, EC 3.2.1.23
   LacCer + H2O <-> alpha-D-Galactose + Glucocerebroside  (cytosol)
   Genes: fgg:FSB75_17425 or lrs:PX52LOC_03356 or rob:CK5_36690 or fpal:HYN49_04050 or bbp:BBPR_0482 or alus:STSP2_02529

Subsystem: Sphingolipid metabolism